UMP biosynthesis via de novo pathway in Helicobacter hepaticus ATCC 51449

Class: Pyrimidine metabolism. Proteins placed by automatic annotation (unreviewed entries).

Sub-pathway: (S)-dihydroorotate from bicarbonate
Step 1 of 3: carbamoyl-phosphate synthase (glutamine-hydrolyzing) (EC 6.3.5.5); carbamoyl-phosphate synthase (ammonia) (EC 6.3.4.16). Genes: carB (HH_1688, Q7VFI8)
  hydrogencarbonate + L-glutamine + 2 ATP + H2O = carbamoyl phosphate + L-glutamate + 2 ADP + phosphate + 2 H(+) [RHEA:18633]
  hydrogencarbonate + NH4(+) + 2 ATP = carbamoyl phosphate + 2 ADP + phosphate + 2 H(+) [RHEA:18029]

Sub-pathway: orotate from (S)-dihydroorotate (quinone route)
Step 1 of 1: dihydroorotate dehydrogenase (quinone) (EC 1.3.5.2). Genes: pyrD (HH_1624, Q7VFQ1)
  (S)-dihydroorotate + a quinone = orotate + a quinol [RHEA:30187]

Sub-pathway: UMP from orotate
Step 1 of 2: orotate phosphoribosyltransferase (EC 2.4.2.10). Genes: pyrE (HH_1355, Q7VGG6)
  orotidine 5'-phosphate + diphosphate = orotate + 5-phospho-alpha-D-ribose 1-diphosphate [RHEA:10380]
Step 2 of 2: orotidine-5'-phosphate decarboxylase (EC 4.1.1.23). Genes: pyrF (HH_0036, Q7VK56)
  orotidine 5'-phosphate + H(+) = UMP + CO2 [RHEA:11596]
